Peptidoglycan biosynthesis in Nitrospirillum amazonense

Class: Cell wall biogenesis. Proteins placed by automatic annotation (unreviewed entries).

Member: D-alanine--D-alanine ligase (EC 6.3.2.4). Genes: ddl (FBZ88_107159, A0A560FZG9), ddl (FBZ90_102162, A0A560HFK6)
  2 D-alanine + ATP = D-alanyl-D-alanine + ADP + phosphate + H(+) [RHEA:11224]
Member: UDP-N-acetylmuramate dehydrogenase (EC 1.3.1.98). Genes: murB (FBZ88_107160, A0A560FZC0), murB (FBZ90_102161, A0A560HFK0)
  UDP-N-acetyl-alpha-D-muramate + NADP(+) = UDP-N-acetyl-3-O-(1-carboxyvinyl)-alpha-D-glucosamine + NADPH + H(+) [RHEA:12248]
Member: glutamate racemase (EC 5.1.1.3). Genes: murI (FBZ90_107222, A0A560H6A2)
  L-glutamate = D-glutamate [RHEA:12813]
Member: UDP-N-acetylmuramoyl-L-alanine--D-glutamate ligase (EC 6.3.2.9). Genes: murD (FBZ88_107165, A0A560FZD7), murD (FBZ90_102156, A0A560HGT2)
  UDP-N-acetyl-alpha-D-muramoyl-L-alanine + D-glutamate + ATP = UDP-N-acetyl-alpha-D-muramoyl-L-alanyl-D-glutamate + ADP + phosphate + H(+) [RHEA:16429]
Member: UDP-N-acetylglucosamine 1-carboxyvinyltransferase (EC 2.5.1.7). Genes: murA (FBZ88_1148, A0A560FN90), murA (FBZ88_106192, A0A560G1G0), murA (FBZ90_12815, A0A560GKH2), murA (FBZ90_106231, A0A560HAV8)
  phosphoenolpyruvate + UDP-N-acetyl-alpha-D-glucosamine = UDP-N-acetyl-3-O-(1-carboxyvinyl)-alpha-D-glucosamine + phosphate [RHEA:18681]
Member: UDP-N-acetylmuramate--L-alanine ligase (EC 6.3.2.8). Genes: murC (FBZ88_107161, A0A560FZD8), murC (FBZ90_102160, A0A560HFK2)
  UDP-N-acetyl-alpha-D-muramate + L-alanine + ATP = UDP-N-acetyl-alpha-D-muramoyl-L-alanine + ADP + phosphate + H(+) [RHEA:23372]
Member: UDP-N-acetylmuramoyl-L-alanyl-D-glutamate--2,6-diaminopimelate ligase (EC 6.3.2.13). Genes: murE (FBZ88_107168, A0A560FZL3), murE (FBZ90_102153, A0A560HFJ2)
  UDP-N-acetyl-alpha-D-muramoyl-L-alanyl-D-glutamate + meso-2,6-diaminopimelate + ATP = UDP-N-acetyl-alpha-D-muramoyl-L-alanyl-gamma-D-glutamyl-meso-2,6-diaminopimelate + ADP + phosphate + H(+) [RHEA:23676]
Member: peptidoglycan glycosyltransferase (EC 2.4.99.28). Genes: FBZ88_123104 (A0A560FBJ6), mtgA (FBZ88_11326, A0A560FQF3), FBZ88_10212 (A0A560G9E1), FBZ88_101266 (A0A560GDB1), FBZ90_12234 (A0A560GMC8), mrdB (FBZ90_11894, A0A560GQS9), mtgA (FBZ90_107250, A0A560H888), FBZ90_107276 (A0A560H8T4), FBZ90_101449 (A0A560HLB2), mrdB (FBZ88_112115, A0A560JBX6)
  [GlcNAc-(1->4)-Mur2Ac(oyl-L-Ala-gamma-D-Glu-L-Lys-D-Ala-D-Ala)](n)-di-trans,octa-cis-undecaprenyl diphosphate + beta-D-GlcNAc-(1->4)-Mur2Ac(oyl-L-Ala-gamma-D-Glu-L-Lys-D-Ala-D-Ala)-di-trans,octa-cis-undecaprenyl diphosphate = [GlcNAc-(1->4)-Mur2Ac(oyl-L-Ala-gamma-D-Glu-L-Lys-D-Ala-D-Ala)](n+1)-di-trans,octa-cis-undecaprenyl diphosphate + di-trans,octa-cis-undecaprenyl diphosphate + H(+) [RHEA:23708]
Member: UDP-N-acetylmuramoyl-tripeptide--D-alanyl-D-alanine ligase (EC 6.3.2.10). Genes: murF (FBZ88_107167, A0A560FZU2), murF (FBZ90_102154, A0A560HHY3)
  D-alanyl-D-alanine + UDP-N-acetyl-alpha-D-muramoyl-L-alanyl-gamma-D-glutamyl-meso-2,6-diaminopimelate + ATP = UDP-N-acetyl-alpha-D-muramoyl-L-alanyl-gamma-D-glutamyl-meso-2,6-diaminopimeloyl-D-alanyl-D-alanine + ADP + phosphate + H(+) [RHEA:28374]
Member: phospho-N-acetylmuramoyl-pentapeptide-transferase (EC 2.7.8.13). Genes: mraY (FBZ88_107166, A0A560FZJ7), mraY (FBZ90_102155, A0A560HIZ0)
  UDP-N-acetyl-alpha-D-muramoyl-L-alanyl-gamma-D-glutamyl-meso-2,6-diaminopimeloyl-D-alanyl-D-alanine + di-trans,octa-cis-undecaprenyl phosphate = di-trans,octa-cis-undecaprenyl diphospho-N-acetyl-alpha-D-muramoyl-L-alanyl-D-glutamyl-meso-2,6-diaminopimeloyl-D-alanyl-D-alanine + UMP [RHEA:28386]
Member: undecaprenyldiphospho-muramoylpentapeptide beta-N-acetylglucosaminyltransferase (EC 2.4.1.227). Genes: murG (FBZ88_107163, A0A560FZD3), murG (FBZ90_102158, A0A560HFK1)
  di-trans,octa-cis-undecaprenyl diphospho-N-acetyl-alpha-D-muramoyl-L-alanyl-D-glutamyl-meso-2,6-diaminopimeloyl-D-alanyl-D-alanine + UDP-N-acetyl-alpha-D-glucosamine = di-trans,octa-cis-undecaprenyl diphospho-[N-acetyl-alpha-D-glucosaminyl-(1->4)]-N-acetyl-alpha-D-muramoyl-L-alanyl-D-glutamyl-meso-2,6-diaminopimeloyl-D-alanyl-D-alanine + UDP + H(+) [RHEA:31227]
Other members. Genes: murJ (FBZ88_1341, A0A560EX21), FBZ88_11814 (A0A560FIR7), FBZ88_11497 (A0A560FNI0), FBZ88_10129 (A0A560GCW3), murJ (FBZ90_11637, A0A560GS06), FBZ90_113203 (A0A560GVZ3), FBZ90_104149 (A0A560HCB7)
